Organism: Citrus clementina

Inferred computationally, by protein orthology, from the curated rice pathway; names of forms and residue numbers follow that pathway's proteins.

Steps (the source gives no order):

Reaction 1: isochorismate synthase, plastid
CRSM -> isochorismate
Location: plastid stroma
Enzyme or catalyst: Homologues of isochorismate synthase 1 (LOC_OS09G19734.1), isochorismate synthase activity (EC 5.4.4.2)
Where:
  CRSM = chorismic acid
  isochorismate = isochorismic acid
  Homologues of isochorismate synthase 1 (LOC_OS09G19734.1) = any of LOC18047767, LOC18038947, LOC18045112

Reaction 2: 4-(2'-carboxyphenyl)-4-oxobutyryl-CoA->coenzyme A+1,4-dihydroxy-2-naphthoate
4-(2'-carboxyphenyl)-4-oxobutyryl-CoA [cytoplasm] -> CoA-SH [plastid stroma] + 1,4-dihydroxy-2-naphthoate [plastid stroma]
Enzyme or catalyst: LOC18044064 [plastid stroma]
Where:
  CoA-SH = coenzyme A(4-)
  1,4-dihydroxy-2-naphthoate = 1,4-dihydroxy-2-naphthoic acid

Members (4): LOC18038947, LOC18044064, LOC18045112, LOC18047767

Name of the pathway: Phylloquinone biosynthesis
Plant Reactome R-CCL-1119498; GO: phylloquinone biosynthetic process (GO:0042372)

Parent pathway: Cofactor biosyntheses